Thiamine metabolism - Aminipila terrae
KEGG pathway amic00730
Organism: Aminipila terrae (Prokaryotes > Bacteria > Clostridia > Aminipila)
The steps and any description are KEGG's general ones. This genome's genes are matched to them by orthology.
Class: Metabolism > Metabolism of cofactors and vitamins

Thiamine salvage pathway, HMP/HET => TMP (module M00899, partly present)
1) 5-(2-Hydroxyethyl)-4-methylthiazole => 4-Methyl-5-(2-phosphooxyethyl)thiazole. ATP + 5-(2-Hydroxyethyl)-4-methylthiazole <=> ADP + 4-Methyl-5-(2-phosphooxyethyl)thiazole (R04448, EC 2.7.1.50). Catalysed by hydroxyethylthiazole kinase: thiM (Ami3637_14360).
2) New starting compound: 4-Amino-5-hydroxymethyl-2-methylpyrimidine => 4-Amino-2-methyl-5-(phosphooxymethyl)pyrimidine. ATP + 4-Amino-5-hydroxymethyl-2-methylpyrimidine <=> ADP + 4-Amino-2-methyl-5-(phosphooxymethyl)pyrimidine (R03471, EC 2.7.1.49). Catalysed by hydroxymethylpyrimidine/phosphomethylpyrimidine kinase: thiD (Ami3637_14375).
3) 4-Amino-2-methyl-5-(phosphooxymethyl)pyrimidine => 4-Amino-5-hydroxymethyl-2-methylpyrimidine diphosphate. ATP + 4-Amino-2-methyl-5-(phosphooxymethyl)pyrimidine <=> ADP + 4-Amino-5-hydroxymethyl-2-methylpyrimidine diphosphate (R04509, EC 2.7.4.7). Catalysed by hydroxymethylpyrimidine/phosphomethylpyrimidine kinase: thiD.
4) 4-Amino-5-hydroxymethyl-2-methylpyrimidine diphosphate + 4-Methyl-5-(2-phosphooxyethyl)thiazole => Thiamin monophosphate. Reaction R03223. No gene is listed for this step.

Further reactions
Adenylyl-[sulfur-carrier protein] => Thiocarboxy-[sulfur-carrier protein]. [Enzyme]-S-sulfanylcysteine + Adenylyl-[sulfur-carrier protein] + Reduced acceptor <=> AMP + Thiocarboxy-[sulfur-carrier protein] + [Enzyme]-cysteine + Acceptor (R07461, EC 2.8.1.4). Catalysed by tRNA uracil 4-sulfurtransferase: thiI (Ami3637_13935).
Thiamin monophosphate => Thiamine. Thiamin monophosphate + H2O <=> Thiamine + Orthophosphate (R02135, EC 3.1.3.100). Catalysed by ribosome biogenesis GTPase / thiamine phosphate phosphatase: rsgA (Ami3637_13050).
Thiamine => Thiamin diphosphate. ATP + Thiamine <=> AMP + Thiamin diphosphate (R00619, EC 2.7.6.2). Catalysed by thiamine pyrophosphokinase: Ami3637_13470.
Thiamin diphosphate => Thiamin monophosphate. Thiamin diphosphate + H2O <=> Thiamin monophosphate + Orthophosphate (R00615, EC 3.6.1.-). Catalysed by ribosome biogenesis GTPase / thiamine phosphate phosphatase: rsgA.
Thiamin diphosphate => Thiamin triphosphate. Thiamin diphosphate + ADP <=> Thiamin triphosphate + AMP (R11319, EC 2.7.4.3). Catalysed by adenylate kinase: Ami3637_05325.
[Enzyme]-cysteine + L-Cysteine => [Enzyme]-S-sulfanylcysteine. [Enzyme]-cysteine + L-Cysteine <=> [Enzyme]-S-sulfanylcysteine + L-Alanine (R07460, EC 2.8.1.7). Catalysed by cysteine desulfurase: Ami3637_13930, nifS (Ami3637_16385).
